DTDP-L-rhamnose biosynthesis in Rhodohalobacter barkolensis

Class: Carbohydrate biosynthesis. Proteins placed by automatic annotation (unreviewed entries).

Member: dTDP-4-dehydrorhamnose 3,5-epimerase (EC 5.1.3.13). Genes: rfbC (CWD77_10070, A0A2N0VFL9)
  dTDP-4-dehydro-6-deoxy-alpha-D-glucose = dTDP-4-dehydro-beta-L-rhamnose [RHEA:16969]
Member: dTDP-4-dehydrorhamnose reductase (EC 1.1.1.133). Genes: rfbD (CWD77_10075, A0A2N0VFK7)
  dTDP-beta-L-rhamnose + NADP(+) = dTDP-4-dehydro-beta-L-rhamnose + NADPH + H(+) [RHEA:21796]
